Organism: Trifolium pratense
Source: RedcloverCyc enzyme list, placed on PMN pathways by enzyme name (computationally predicted pathway/genome database)

Steps:
1. H+ + L-serine => ethanolamine + CO2 (EC 4.1.1)
   no enzyme is linked to this step in the database
2. ethanolamine + ATP => H+ + O-phosphoethanolamine + ADP (EC 2.7.1.82)
   enzyme: ethanolamine kinase, encoded by TP57577_TGAC_V2_GENE19705, TP57577_TGAC_V2_GENE7057, TP57577_TGAC_V2_GENE31097, TP57577_TGAC_V2_GENE16385, TP57577_TGAC_V2_GENE33130, TP57577_TGAC_V2_GENE17046, TP57577_TGAC_V2_GENE18590, TP57577_TGAC_V2_GENE1434, TP57577_TGAC_V2_GENE39796
3. H+ + O-phosphoethanolamine + CTP => CDP-ethanolamine + diphosphate (EC 2.7.7.14)
   enzyme: ethanolamine-phosphate cytidylyltransferase, encoded by TP57577_TGAC_V2_GENE7679, TP57577_TGAC_V2_GENE25447, TP57577_TGAC_V2_GENE20508, TP57577_TGAC_V2_GENE3186, TP57577_TGAC_V2_GENE856
4. a 1,2-diacyl-sn-glycerol + CDP-ethanolamine => a phosphatidylethanolamine + CMP + H+ (EC 2.7.8.1)
   enzyme: 1,2-diacyl-sn-glycerol ethanolaminephosphotransferase, encoded by TP57577_TGAC_V2_GENE16711

Genes (15): TP57577_TGAC_V2_GENE19705, TP57577_TGAC_V2_GENE7057, TP57577_TGAC_V2_GENE31097, TP57577_TGAC_V2_GENE16385, TP57577_TGAC_V2_GENE33130, TP57577_TGAC_V2_GENE17046, TP57577_TGAC_V2_GENE18590, TP57577_TGAC_V2_GENE1434, TP57577_TGAC_V2_GENE39796, TP57577_TGAC_V2_GENE7679, TP57577_TGAC_V2_GENE25447, TP57577_TGAC_V2_GENE20508, TP57577_TGAC_V2_GENE3186, TP57577_TGAC_V2_GENE856, TP57577_TGAC_V2_GENE16711

Pathway name: phosphatidylethanolamine biosynthesis II

Identifier: PWY4FS-6
Synonyms: Kennedy pathway
Pathway class: Phosphatidylethanolamine Biosynthesis
Evidence in the reference record: computational

Summary (from the reference record of this pathway):
Phospholipids are the major structural components of biological membranes in plants, animals, and yeasts. In plants, phospholipids predominate extra-chloroplast membranes including the plasma membrane, mitochondria membrane, endoplasmic reticulum, and microsomal membrane, with phosphatidylcholine and phosphatidylethanolamine being the major constituents. Phospholipids are mostly synthesized in the endoplasmic reticulum membrane. Once synthesized, they are transported to other phospholipid containing membranes. There are at least three different pathways contribute to phosphatidylethanolamine biosynthesis, the decarboxylation pathway (phosphatidylserine and phosphatidylethanolamine biosynthesis I), the phosphoethanolamine transfer pathway (depicted here), and the base (head group) exchange reaction (a phosphatidylethanolamine + L-serine <=> a phosphatidylserine + ethanolamine). The phosphoethanolamine transfer pathway (this one) is believed to be the major pathway in phosphatidylserine biosynthesis.
